# Thiamine metabolism - Thermosphaera aggregans
KEGG pathway tag00730
Organism: Thermosphaera aggregans (Prokaryotes > Archaea > Thermoproteota > Thermosphaera)
Genes are placed on KEGG's reference pathway by orthology. The organism may not use every step.
Class: Metabolism > Metabolism of cofactors and vitamins

## Thiamine salvage pathway, HMP/HET => TMP (module M00899, complete in this genome)
1. 5-(2-Hydroxyethyl)-4-methylthiazole => 4-Methyl-5-(2-phosphooxyethyl)thiazole. ATP + 5-(2-Hydroxyethyl)-4-methylthiazole <=> ADP + 4-Methyl-5-(2-phosphooxyethyl)thiazole (R04448, EC 2.7.1.50). Catalysed by hydroxyethylthiazole kinase: Tagg_0775.
2. New starting compound: 4-Amino-5-hydroxymethyl-2-methylpyrimidine => 4-Amino-2-methyl-5-(phosphooxymethyl)pyrimidine. ATP + 4-Amino-5-hydroxymethyl-2-methylpyrimidine <=> ADP + 4-Amino-2-methyl-5-(phosphooxymethyl)pyrimidine (R03471, EC 2.7.1.49). Catalysed by hydroxymethylpyrimidine/phosphomethylpyrimidine kinase: Tagg_0777.
3. 4-Amino-2-methyl-5-(phosphooxymethyl)pyrimidine => 4-Amino-5-hydroxymethyl-2-methylpyrimidine diphosphate. ATP + 4-Amino-2-methyl-5-(phosphooxymethyl)pyrimidine <=> ADP + 4-Amino-5-hydroxymethyl-2-methylpyrimidine diphosphate (R04509, EC 2.7.4.7). Catalysed by hydroxymethylpyrimidine/phosphomethylpyrimidine kinase: Tagg_0777.
4. 4-Amino-5-hydroxymethyl-2-methylpyrimidine diphosphate + 4-Methyl-5-(2-phosphooxyethyl)thiazole => Thiamin monophosphate. 4-Amino-5-hydroxymethyl-2-methylpyrimidine diphosphate + 4-Methyl-5-(2-phosphooxyethyl)thiazole <=> Diphosphate + Thiamin monophosphate (R03223, EC 2.5.1.3). Catalysed by thiamine-phosphate pyrophosphorylase: Tagg_0776.

## Thiamine biosynthesis, archaea, AIR (+ NAD+) => TMP/TPP (module M00896, partly present)
1. Glycine + NAD+ => ADP-5-ethyl-4-methylthiazole-2-carboxylate. Reaction R12026. No gene is listed for this step.
2. ADP-5-ethyl-4-methylthiazole-2-carboxylate => 2-(2-Carboxy-4-methylthiazol-5-yl)ethyl phosphate. Reaction R10711. No gene is listed for this step.
3. New starting compound: Aminoimidazole ribotide => 4-Amino-2-methyl-5-(phosphooxymethyl)pyrimidine. Reaction R03472. No gene is listed for this step.
4. 4-Amino-2-methyl-5-(phosphooxymethyl)pyrimidine => 4-Amino-5-hydroxymethyl-2-methylpyrimidine diphosphate. Reaction R04509 (Tagg_0777), as in step 3 of module M00899.
5. 4-Amino-5-hydroxymethyl-2-methylpyrimidine diphosphate + 2-(2-Carboxy-4-methylthiazol-5-yl)ethyl phosphate => Thiamin monophosphate. 4-Amino-5-hydroxymethyl-2-methylpyrimidine diphosphate + 2-(2-Carboxy-4-methylthiazol-5-yl)ethyl phosphate <=> Thiamin monophosphate + Diphosphate + CO2 (R10712, EC 2.5.1.3). Catalysed by thiamine-phosphate pyrophosphorylase: Tagg_0776.
6. Thiamin monophosphate => Thiamin diphosphate. ATP + Thiamin monophosphate <=> ADP + Thiamin diphosphate (R00617, EC 2.7.4.16). Catalysed by thiamine-monophosphate kinase: Tagg_0467.

## Further reactions
  Adenylyl-[sulfur-carrier protein] => Thiocarboxy-[sulfur-carrier protein]. [Enzyme]-S-sulfanylcysteine + Adenylyl-[sulfur-carrier protein] + Reduced acceptor <=> AMP + Thiocarboxy-[sulfur-carrier protein] + [Enzyme]-cysteine + Acceptor (R07461, EC 2.8.1.4). Catalysed by tRNA uracil 4-sulfurtransferase: Tagg_0724.
  Thiamin diphosphate => Thiamin monophosphate. Thiamin diphosphate + H2O <=> Thiamin monophosphate + Orthophosphate (R00615, EC 3.6.1.15). Catalysed by nucleoside-triphosphatase: Tagg_0153.
  Thiamin diphosphate => Thiamin triphosphate. Thiamin diphosphate + ADP <=> Thiamin triphosphate + AMP (R11319, EC 2.7.4.3). Catalysed by adenylate kinase: Tagg_0707.

## Modules complete in this genome
  Thiamine salvage pathway, HMP/HET => TMP (M00899)
